Pathway: Peroxisome - Ramlibacter tataouinensis
KEGG pathway rta04146
Organism: Ramlibacter tataouinensis (Prokaryotes > Bacteria > Betaproteobacteria > Ramlibacter)
Genes are placed on KEGG's reference pathway by orthology. The organism may not use every step.
Class: Cellular Processes > Transport and catabolism

## Genes
  Rta_20580: conserved hypothetical protein [K01796; EC 5.1.99.4]
  Rta_02130: long-chain-fatty-acid--CoA ligase-like protein [K01897; EC 6.2.1.3]
  Rta_04180: 4-coumarate--CoA ligase (4-coumaroyl-CoA synthase)-like protein [K01897; EC 6.2.1.3]
  Rta_05450: long-chain-fatty-acid--CoA ligase-like protein [K01897; EC 6.2.1.3]
  Rta_34930: long-chain-fatty-acid--CoA ligase-like protein [K01897; EC 6.2.1.3]
  Rta_16180: malonyl-CoA decarboxylase (Malonyl-CoA carboxy-lyase)-like protein [K01578; EC 4.1.1.9]
  Rta_16260: candidate serine--glyoxylate aminotransferase (Serine--glyoxylate transaminase) [K00830; EC 2.6.1.44, 2.6.1.45, 2.6.1.51]
  icdA (Rta_21850): Candidate isocitrate dehydrogenase [NADP] (Oxalosuccinate decarboxylase) [K00031; EC 1.1.1.42]
  Rta_06670: Candidate Hydroxymethylglutaryl-CoA lyase [K01640; EC 4.1.3.4]
  Rta_14260: hydroxymethylglutaryl-CoA lyase (3-hydroxy-3-methylglutarate-CoA lyase)-like protein [K01640; EC 4.1.3.4]
  Rta_21710: hydroxymethylglutaryl-CoA lyase (HMG-CoA lyase)-like protein [K01640; EC 4.1.3.4]
  Rta_06380: Hydroxyperoxidase II-like protein [K03781; EC 1.11.1.6]
  katE (Rta_20230): Candidate hydroperoxidase II [K03781; EC 1.11.1.6]
  katE (Rta_33070): Candidate hydroperoxidase II [K03781; EC 1.11.1.6]
  katE (Rta_35880): Candidate hydroperoxidase II [K03781; EC 1.11.1.6]
  sodC (Rta_11320): Candidate superoxide dismutase [Cu, Zn], precursor [K04565; EC 1.15.1.1]
  sodB (Rta_21880): Candidate superoxide dismutase [K04564; EC 1.15.1.1]
